Pathway: Cationic antimicrobial peptide (CAMP) resistance - Sporosarcina oncorhynchi
KEGG pathway sow01503
Organism: Sporosarcina oncorhynchi (Prokaryotes > Bacteria > Bacilli > Sporosarcina)
Projected from a reference pathway through KEGG orthologs, so not all of it need apply to this organism.
Class: Human Diseases > Drug resistance: antimicrobial

Genes:
QWT69_04005: N-acetylmuramoyl-L-alanine amidase [K01448; EC 3.5.1.28]
QWT69_06555: N-acetylmuramoyl-L-alanine amidase [K01448; EC 3.5.1.28]
QWT69_11635: N-acetylmuramoyl-L-alanine amidase [K01448; EC 3.5.1.28]
QWT69_15605: N-acetylmuramoyl-L-alanine amidase [K01448; EC 3.5.1.28]
QWT69_01040: L,D-transpeptidase [K19236]
QWT69_16065: trypsin-like peptidase domain-containing protein [K04771; EC 3.4.21.107]
QWT69_10060: efflux RND transporter permease subunit [K18138]
